Organism: Medioppia subpectinata. Proteins placed by automatic annotation (unreviewed entries).

Other members. Genes: OSB1V03_LOCUS2912 (A0A7R9PWG3)

Pathway: L-methionine biosynthesis via de novo pathway (amino-acid biosynthesis) in Medioppia subpectinata.
